FoF1-type ATP synthase in Cyclonatronum proteinivorum Omega

Genome GCF_003353065.1 (Other_Bacteria); 9 of 12 orthologous groups present.

- AtpA, FoF1-type ATP synthase, alpha subunit (COG0056; EC 7.1.2.2): CYPRO_RS06015 (WP_114983749.1, 539 aa)
  ATP + H2O + 4 H(+)(in) = ADP + phosphate + 5 H(+)(out)
- AtpD, FoF1-type ATP synthase, beta subunit (COG0055; EC 7.1.2.2): CYPRO_RS11360 (WP_114984721.1, 493 aa)
  ATP + H2O + 4 H(+)(in) = ADP + phosphate + 5 H(+)(out)
- AtpG, FoF1-type ATP synthase, gamma subunit (COG0224; EC 7.1.2.2): CYPRO_RS06020 (WP_114983750.1, 292 aa)
  ATP + H2O + 4 H(+)(in) = ADP + phosphate + 5 H(+)(out)
- AtpH, FoF1-type ATP synthase, delta subunit (COG0712; EC 7.1.2.2): CYPRO_RS06010 (WP_114983748.1, 181 aa)
  ATP + H2O + 4 H(+)(in) = ADP + phosphate + 5 H(+)(out)
- AtpC, FoF1-type ATP synthase, epsilon subunit (COG0355; EC 7.1.2.2): CYPRO_RS11355 (WP_114984720.1, 137 aa)
  ATP + H2O + 4 H(+)(in) = ADP + phosphate + 5 H(+)(out)
- AtpB, FoF1-type ATP synthase, membrane subunit a (COG0356; EC 7.1.2.2): CYPRO_RS05995 (WP_114983745.1, 363 aa)
  ATP + H2O + 4 H(+)(in) = ADP + phosphate + 5 H(+)(out)
- AtpF, FoF1-type ATP synthase, membrane subunit b or b' (COG0711; EC 7.1.2.2): CYPRO_RS06005 (WP_114983747.1, 169 aa)
  ATP + H2O + 4 H(+)(in) = ADP + phosphate + 5 H(+)(out)
- AtpE, FoF1-type ATP synthase, membrane subunit c/Archaeal/vacuolar-type H+-ATPase, subunit K (COG0636; EC 7.1.2.2): CYPRO_RS06000 (WP_114983746.1, 78 aa)
  ATP + H2O + 4 H(+)(in) = ADP + phosphate + 5 H(+)(out)
- AtpZ, FoF1-type ATP synthase AtpZ/Atp1/AtpQ subunit, putative Ca2+/Mg2+ transporter (COG5336; EC 7.1.2.2): CYPRO_RS05985 (WP_114983743.1, 77 aa)
  ATP + H2O + 4 H(+)(in) = ADP + phosphate + 5 H(+)(out)
Not found in this genome: AtpI (COG3312), Atp1 (COG5756), AtpR (COG5757)
